Protein modification > cysteine disulfide formation > mitochondrion > disulfide carrier protein (MIA40)
Petunia axillaris, MapMan bin assignment (PLAZA 5.0)

Identifier: 18.12.3.2
Parent bin: Protein modification > cysteine disulfide formation > mitochondrion

Genes assigned to this bin (1):
- Peaxi162Scf00329g00212
